L-kynurenine degradation in Helobdella robusta

Class: Amino-acid degradation. Proteins placed by automatic annotation (unreviewed entries).

Sub-pathway: L-alanine and anthranilate from L-kynurenine
Step 1 of 1: kynureninase (EC 3.7.1.3). Genes: 20211009 (T1FQB2)
  3-hydroxy-L-kynurenine + H2O = 3-hydroxyanthranilate + L-alanine + H(+) [RHEA:25143]
  L-kynurenine + H2O = anthranilate + L-alanine + H(+) [RHEA:16813]

Sub-pathway: kynurenate from L-kynurenine
Step 1 of 2: cysteine-S-conjugate beta-lyase (EC 4.4.1.13). Genes: 20194961 (T1EEF9)
  an S-substituted L-cysteine + H2O = a thiol + pyruvate + NH4(+) [RHEA:18121]
